A KEGG organism pathway
Organism: Isoptericola dokdonensis (Prokaryotes > Bacteria > Actinomycetota > Isoptericola)
The steps and any description are KEGG's general ones. This genome's genes are matched to them by orthology.

Reactions:
- Phosphatidate => CDP-diacylglycerol. CTP + Phosphatidate <=> Diphosphate + CDP-diacylglycerol (R01799, EC 2.7.7.41). Catalysed by phosphatidate cytidylyltransferase: cdsA (I598_1061).
- 1,2-Diacyl-sn-glycerol => Phosphatidate. ATP + 1,2-Diacyl-sn-glycerol <=> ADP + Phosphatidate (R02240, EC 2.7.1.107). Catalysed by diacylglycerol kinase (ATP): dagK_1 (I598_0647).
- sn-Glycero-3-phosphocholine => sn-Glycerol 3-phosphate + Choline. sn-Glycero-3-phosphocholine + H2O <=> Choline + sn-Glycerol 3-phosphate (R01030, EC 3.1.4.46). Catalysed by glycerophosphoryl diester phosphodiesterase: ugpQ_1 (I598_0575), glpQ (I598_1297), ugpQ_2 (I598_2007).
- sn-Glycerol 3-phosphate <=> Glycerone phosphate. sn-Glycerol 3-phosphate + NAD+ <=> Glycerone phosphate + NADH + H+ (R00842, EC 1.1.1.94). Catalysed by glycerol-3-phosphate dehydrogenase (NAD(P)+): gpsA (I598_0122).
- 1-Acyl-sn-glycerol 3-phosphate => Phosphatidate. Phosphatidate + CoA <=> 1-Acyl-sn-glycerol 3-phosphate + Acyl-CoA (R02241, EC 2.3.1.51). Catalysed by 1-acyl-sn-glycerol-3-phosphate acyltransferase: plsC_2 (I598_0391), plsC_3 (I598_2538).
- sn-Glycerol 3-phosphate <=> Glycerone phosphate. sn-Glycerol 3-phosphate + NADP+ <=> Glycerone phosphate + NADPH + H+ (R00844, EC 1.1.1.94). Catalysed by glycerol-3-phosphate dehydrogenase (NAD(P)+): gpsA.
- sn-Glycerol 3-phosphate <=> Glycerone phosphate. sn-Glycerol 3-phosphate + FAD <=> Glycerone phosphate + FADH2 (R00848, EC 1.1.5.3). Catalysed by glycerol-3-phosphate dehydrogenase: glpD (I598_1759).
- sn-Glycerol 3-phosphate => CDP-glycerol. CTP + sn-Glycerol 3-phosphate <=> Diphosphate + CDP-glycerol (R00856, EC 2.7.7.39). Catalysed by glycerol-3-phosphate cytidylyltransferase: tagD (I598_3090).
- sn-Glycero-3-phosphoethanolamine => Ethanolamine + sn-Glycerol 3-phosphate. sn-Glycero-3-phosphoethanolamine + H2O <=> Ethanolamine + sn-Glycerol 3-phosphate (R01470, EC 3.1.4.46). Catalysed by glycerophosphoryl diester phosphodiesterase: ugpQ_1, glpQ, ugpQ_2.
- CDP-diacylglycerol => Phosphatidylglycerophosphate. CDP-diacylglycerol + sn-Glycerol 3-phosphate <=> CMP + Phosphatidylglycerophosphate (R01801, EC 2.7.8.5). Catalysed by CDP-diacylglycerol---glycerol-3-phosphate 3-phosphatidyltransferase: pgsA2 (I598_1020).
- CDP-diacylglycerol + Phosphatidylglycerol => Cardiolipin. Phosphatidylglycerol + CDP-diacylglycerol <=> Cardiolipin + CMP (R02030, EC 2.7.8.41). Catalysed by cardiolipin synthase (CMP-forming): pgsA_2 (I598_0611).
- Phosphatidylglycerol => Cardiolipin. 2 Phosphatidylglycerol <=> Cardiolipin + Glycerol (R07390, EC 2.7.8.-). Catalysed by cardiolipin synthase A/B: clsA (I598_0619).

The pathway described above: Glycerophospholipid metabolism - Isoptericola dokdonensis
KEGG pathway ido00564
Class: Metabolism > Lipid metabolism
